(S)-allantoin degradation in Pandoraea nosoerga

Class: Nitrogen metabolism. Proteins placed by automatic annotation (unreviewed entries).

Sub-pathway: (S)-ureidoglycolate from allantoate (aminidohydrolase route)
Step 1 of 1: allantoicase (EC 3.5.3.4). Genes: alc (PNO31109_04325, A0A5E4Y6P7)
  allantoate + H2O = (S)-ureidoglycolate + urea [RHEA:11016]

Not placed at a step:
Member: ureidoglycolate lyase (EC 4.3.2.3). Genes: allA (PNO31109_04326, A0A5E4Y708)
  (S)-ureidoglycolate = urea + glyoxylate [RHEA:11304]
